Pathway: Mycolic acid biosynthesis - Rickettsia akari
KEGG pathway rak00074
Organism: Rickettsia akari (Prokaryotes > Bacteria > Alphaproteobacteria > Rickettsia)
Genes are placed on KEGG's reference pathway by orthology. The organism may not use every step.
Class: Metabolism > Lipid metabolism

[Reactions]
* Malonyl-CoA + Acyl-carrier protein => Malonyl-[acyl-carrier protein]. Malonyl-CoA + Acyl-carrier protein <=> CoA + Malonyl-[acyl-carrier protein] (R01626, EC 2.3.1.39). Catalysed by [acyl-carrier-protein] S-malonyltransferase: A1C_05845.
* Apo-[acyl-carrier protein] => Acyl-carrier protein. CoA + Apo-[acyl-carrier protein] <=> Adenosine 3',5'-bisphosphate + Acyl-carrier protein (R01625, EC 2.7.8.7). Catalysed by holo-[acyl-carrier protein] synthase: acpS (A1C_04495).

[Other genes on the map]
* acpP (A1C_05940): acyl carrier protein [K02078]
